# Protein biosynthesis > translation initiation > Pre-Initiation Complex (PIC) module

Organism: Miscanthus sinensis
Source: MapMan bin assignment (PLAZA 5.0)

Protein biosynthesis > translation initiation > Pre-Initiation Complex (PIC) module > eIF1 PIC assembly factor activity (9):
Misin06G289600, Misin17G189200, Misin03G283000, Misin18G035800, Misin19G038300, Misin05G300500, Misin04G306800, Misin16G189200, Misin12G232300

Protein biosynthesis > translation initiation > Pre-Initiation Complex (PIC) module > eIF2 Met-tRNA binding factor activity (32):
- Misin01G135200
- Misin15G108500
- Misin12G273700
- Misin09G049600
- Misin02G378100
- Misin15G112700
- Misin03G323500
- Misin14G087100
- Misin01G157200
- Misin08G039100
- Misin01G363800
- MisinT174300
- Misin07G039700
- Misin01G385300
- Misin02G343900
- Misin01G234400
- Misin10G098200
- Misin14G098200
- Misin02G376100
- Misin14G165900
- Misin02G227300
- Misin15G185400
- Misin11G125800
- Misin10G052100
- Misin04G396200
- Misin03G347800
- Misin09G113800
- Misin02G146500
- Misin02G132200
- Misin07G536800
- Misin02G087800
- Misin07G553500

Protein biosynthesis > translation initiation > Pre-Initiation Complex (PIC) module > eIF3 mRNA-to-PIC binding complex (44):
- Misin01G459800
- Misin02G266700
- Misin02G452100
- Misin03G009100
- Misin03G082200
- Misin03G082500
- Misin03G187000
- Misin04G002200
- Misin04G080000
- Misin04G228800
- Misin05G012500
- Misin05G024500
- Misin05G038000
- Misin05G062900
- Misin05G105000
- Misin05G224000
- Misin05G284500
- Misin06G001400
- Misin06G018900
- Misin06G032200
- Misin06G037200
- Misin06G062100
- Misin06G223700
- Misin07G189700
- Misin07G296600
- Misin07G519500
- Misin08G016000
- Misin08G217900
- Misin08G324500
- Misin11G040900
- Misin11G196900
- Misin12G049000
- Misin12G127000
- Misin12G127100
- Misin12G187000
- Misin13G018700
- Misin13G120600
- Misin16G213900
- Misin16G231400
- Misin17G215600
- Misin17G243400
- MisinT168700
- MisinT294900
- MisinT427900

Identifier: 17.4.1
Parent bin: Protein biosynthesis > translation initiation
Child terms with annotated genes: Protein biosynthesis > translation initiation > Pre-Initiation Complex (PIC) module > eIF1 PIC assembly factor activity (9); Protein biosynthesis > translation initiation > Pre-Initiation Complex (PIC) module > eIF2 Met-tRNA binding factor activity (32); Protein biosynthesis > translation initiation > Pre-Initiation Complex (PIC) module > eIF3 mRNA-to-PIC binding complex (44)
